Protoporphyrin-IX biosynthesis in Desulfosporosinus metallidurans

Class: Porphyrin-containing compound metabolism. Proteins placed by automatic annotation (unreviewed entries).

Sub-pathway: 5-aminolevulinate from L-glutamyl-tRNA(Glu)
Step 1 of 2: glutamyl-tRNA reductase (EC 1.2.1.70). Genes: hemA (DSOL_2463, A0A1Q8QWB0)
  (S)-4-amino-5-oxopentanoate + tRNA(Glu) + NADP(+) = L-glutamyl-tRNA(Glu) + NADPH + H(+) [RHEA:12344]
Step 2 of 2: glutamate-1-semialdehyde 2,1-aminomutase (EC 5.4.3.8). Genes: hemL (DSOL_2456, A0A1Q8QW74)
  (S)-4-amino-5-oxopentanoate = 5-aminolevulinate [RHEA:14265]

Sub-pathway: coproporphyrinogen-III from 5-aminolevulinate
Step 1 of 4: porphobilinogen synthase (EC 4.2.1.24). Genes: DSOL_2459 (A0A1Q8QW88)
  2 5-aminolevulinate = porphobilinogen + 2 H2O + H(+) [RHEA:24064]
